A KEGG organism pathway
Organism: Cellulomonas wangsupingiae (Prokaryotes > Bacteria > Actinomycetota > Cellulomonas)
Genes are placed on KEGG's reference pathway by orthology. The organism may not use every step.

[Genes]
- mfd (NP075_04655): transcription-repair coupling factor [K03723; EC 5.6.2.4]
- uvrA (NP075_10200): excinuclease ABC subunit UvrA [K03701]
- uvrB (NP075_10240): excinuclease ABC subunit UvrB [K03702]
- uvrC (NP075_10190): excinuclease ABC subunit UvrC [K03703]
- NP075_12900: ATP-dependent DNA helicase UvrD2 [K03657; EC 5.6.2.4]
- NP075_12920: ATP-dependent helicase [K03657; EC 5.6.2.4]
- pcrA (NP075_13230): DNA helicase PcrA [K03657; EC 5.6.2.4]
- NP075_14900: UvrD-helicase domain-containing protein [K03657; EC 5.6.2.4]
- polA (NP075_10300): DNA polymerase I [K02335; EC 2.7.7.7]
- ligA (NP075_05720): NAD-dependent DNA ligase LigA [K01972; EC 6.5.1.2]
- NP075_03925: DEAD/DEAH box helicase [K10843; EC 5.6.2.4]

The pathway described above: Nucleotide excision repair - Cellulomonas wangsupingiae
KEGG pathway cwn03420
Class: Genetic Information Processing > Replication and repair
